AGORA2 Atopobium vaginae CMW7778A: Peptide metabolism
Organism: Atopobium vaginae CMW7778A
18 reactions and 2 genes.

- L-alanyl-L-aspartate + H2O ⇌ L-alanine + L-aspartate in the cytosol. Hydrolysis of L-alanyl-L-aspartate (EC 3.4.11.23), encoded by HMPREF3232_RS05370 or HMPREF3232_RS02950. MetaNetX MNXR63966.
- L-alanyl-L-glutamine + H2O ⇌ L-alanine + L-glutamine in the cytosol. Hydrolysis of L-alanyl-L-glutamine (EC 3.4.11.23), encoded by HMPREF3232_RS05370 or HMPREF3232_RS02950. MetaNetX MNXR63967.
- L-alanyl-L-glutamate + H2O ⇌ L-alanine + L-glutamate in the cytosol. Hydrolysis of L-alanyl-L-glutamate (EC 3.4.11.23), encoded by HMPREF3232_RS05370 or HMPREF3232_RS02950. MetaNetX MNXR46338.
- L-alanylglycine + H2O ⇌ L-alanine + Glycine in the cytosol. Hydrolysis of L-alanylglycine (EC 3.4.11.23), encoded by HMPREF3232_RS05370 or HMPREF3232_RS02950. MetaNetX MNXR63968.
- L-alanyl-L-histidine + H2O ⇌ L-alanine + L-histidine in the cytosol. Hydrolysis of L-alanyl-L-histidine (EC 3.4.11.23), encoded by HMPREF3232_RS05370 or HMPREF3232_RS02950. MetaNetX MNXR63969.
- L-alanyl-L-leucine + H2O ⇌ L-alanine + L-leucine in the cytosol. Hydrolysis of L-alanyl-L-leucine (EC 3.4.11.23), encoded by HMPREF3232_RS05370 or HMPREF3232_RS02950. MetaNetX MNXR14387.
- L-alanyl-L-threonine + H2O ⇌ L-alanine + L-threonine in the cytosol. Hydrolysis of L-alanyl-L-threonine (EC 3.4.11.23), encoded by HMPREF3232_RS05370 or HMPREF3232_RS02950. MetaNetX MNXR80879.
- H2O + L-methionyl-L-alanine ⇌ L-alanine + L-methionine in the cytosol. Hydrolysis of L-methionyl-L-alanine (EC 3.4.11.23), encoded by HMPREF3232_RS05370 or HMPREF3232_RS02950. MetaNetX MNXR80876.
- Glycyl-L-methionine + H2O ⇌ Glycine + L-methionine in the cytosol. Hydrolysis of Glycyl-L-methionine (EC 3.4.11.23), encoded by HMPREF3232_RS05370 or HMPREF3232_RS02950. MetaNetX MNXR63965.
- Glycyl-L-asparagine + H2O ⇌ L-asparagine + Glycine in the cytosol. Hydrolysis of Glycyl-L-asparagine (EC 3.4.11.23), encoded by HMPREF3232_RS05370 or HMPREF3232_RS02950. MetaNetX MNXR63971.
- Glycyl-L-aspartate + H2O ⇌ L-aspartate + Glycine in the cytosol. Hydrolysis of Glycyl-L-aspartate (EC 3.4.11.23), encoded by HMPREF3232_RS05370 or HMPREF3232_RS02950. MetaNetX MNXR63975.
- Glycyl-L-glutamine + H2O ⇌ L-glutamine + Glycine in the cytosol. Hydrolysis of Glycyl-L-glutamine (EC 3.4.11.23), encoded by HMPREF3232_RS05370 or HMPREF3232_RS02950. MetaNetX MNXR63972.
- Glycyl-L-glutamate + H2O ⇌ L-glutamate + Glycine in the cytosol. Hydrolysis of Glycyl-L-glutamate (EC 3.4.11.23), encoded by HMPREF3232_RS05370 or HMPREF3232_RS02950. MetaNetX MNXR63973.
- Glycylleucine + H2O ⇌ Glycine + L-leucine in the cytosol. Hydrolysis of Glycylleucine (EC 3.4.11.2), encoded by HMPREF3232_RS05370 or HMPREF3232_RS02950. MetaNetX MNXR100349.
- Glycylphenylalanine + H2O ⇌ Glycine + L-phenylalanine in the cytosol. Hydrolysis of Glycylphenylalanine (EC 3.4.11.2), encoded by HMPREF3232_RS05370 or HMPREF3232_RS02950. MetaNetX MNXR100357.
- Glycylproline + H2O ⇌ Glycine + L-proline in the cytosol. Hydrolysis of Prolylglycine (EC 3.4.13.18), encoded by HMPREF3232_RS05370 or HMPREF3232_RS02950. MetaNetX MNXR100360.
- Glycyl-L-tyrosine + H2O ⇌ Glycine + L-tyrosine in the cytosol. Hydrolysis of Glycyl-L-tyrosine (EC 3.4.11.23), encoded by HMPREF3232_RS05370 or HMPREF3232_RS02950. MetaNetX MNXR29607.
- Gly-Cys + H2O → L-cysteine + Glycine in the cytosol. Gly-Cys aminopeptidase, encoded by HMPREF3232_RS05370 or HMPREF3232_RS02950. MetaNetX MNXR29604.

Genes: HMPREF3232_RS05370, HMPREF3232_RS02950